Isopentenyl diphosphate biosynthesis via DXP pathway in Thermomonas carbonis

Class: Isoprenoid biosynthesis. Proteins placed by automatic annotation (unreviewed entries).

Sub-pathway: isopentenyl diphosphate from 1-deoxy-D-xylulose 5-phosphate
Step 1 of 6: 1-deoxy-D-xylulose-5-phosphate reductoisomerase (EC 1.1.1.267). Genes: dxr (H9L16_00220, A0A7G9SQJ7)
  2-C-methyl-D-erythritol 4-phosphate + NADP(+) = 1-deoxy-D-xylulose 5-phosphate + NADPH + H(+) [RHEA:13717]
Step 2 of 6: 2-C-methyl-D-erythritol 4-phosphate cytidylyltransferase (EC 2.7.7.60). Genes: ispD (H9L16_09940, A0A7G9SMF7)
  2-C-methyl-D-erythritol 4-phosphate + CTP + H(+) = 4-CDP-2-C-methyl-D-erythritol + diphosphate [RHEA:13429]
Step 3 of 6: 4-(cytidine 5'-diphospho)-2-C-methyl-D-erythritol kinase (EC 2.7.1.148). Genes: ispE (H9L16_09040, A0A7G9SM08)
  4-CDP-2-C-methyl-D-erythritol + ATP = 4-CDP-2-C-methyl-D-erythritol 2-phosphate + ADP + H(+) [RHEA:18437]
Step 4 of 6: 2-C-methyl-D-erythritol 2,4-cyclodiphosphate synthase (EC 4.6.1.12). Genes: ispF (H9L16_09945, A0A7G9SMF8)
  4-CDP-2-C-methyl-D-erythritol 2-phosphate = 2-C-methyl-D-erythritol 2,4-cyclic diphosphate + CMP [RHEA:23864]
Step 5 of 6: (E)-4-hydroxy-3-methylbut-2-enyl-diphosphate synthase (flavodoxin) (EC 1.17.7.3). Genes: ispG (H9L16_10880, A0A7G9SMX1)
  (2E)-4-hydroxy-3-methylbut-2-enyl diphosphate + oxidized [flavodoxin] + H2O + 2 H(+) = 2-C-methyl-D-erythritol 2,4-cyclic diphosphate + reduced [flavodoxin] [RHEA:43604]
Step 6 of 6: 4-hydroxy-3-methylbut-2-enyl diphosphate reductase (EC 1.17.7.4). Genes: ispH (H9L16_15625, A0A7G9SQA2)
  isopentenyl diphosphate + 2 oxidized [2Fe-2S]-[ferredoxin] + H2O = (2E)-4-hydroxy-3-methylbut-2-enyl diphosphate + 2 reduced [2Fe-2S]-[ferredoxin] + 2 H(+) [RHEA:24488]
  dimethylallyl diphosphate + 2 oxidized [2Fe-2S]-[ferredoxin] + H2O = (2E)-4-hydroxy-3-methylbut-2-enyl diphosphate + 2 reduced [2Fe-2S]-[ferredoxin] + 2 H(+) [RHEA:24825]
